Pathway: Integrated stress response (ISR) signaling pathway - Cohnella sp. LGH
KEGG pathway cohl04156
Organism: Cohnella sp. LGH (Prokaryotes > Bacteria > Bacilli > Cohnella)
The steps and any description are KEGG's general ones. This genome's genes are matched to them by orthology.
Only part of this genome's gene assignments is listed here.
Class: Cellular Processes > Cell growth and death

Genes:
* dnaK (J4772_18120): molecular chaperone DnaK [K04043]
* groL (J4772_04725): chaperonin GroEL [K04077; EC 5.6.1.7]
* htpG (J4772_22845): molecular chaperone HtpG [K04079]
